Peroxisome - Paucibacter sp. KCTC 42545
KEGG pathway pkt04146
Organism: Paucibacter sp. KCTC 42545 (Prokaryotes > Bacteria > Betaproteobacteria > Roseateles)
The steps and any description are KEGG's general ones. This genome's genes are matched to them by orthology.
Only part of this genome's gene assignments is listed here.
Class: Cellular Processes > Transport and catabolism

[Genes]
- AT984_11335: isocitrate dehydrogenase [K00031; EC 1.1.1.42]
- AT984_11340: isocitrate dehydrogenase [K00031; EC 1.1.1.42]
- AT984_03925: FAD-linked oxidase [K00803; EC 2.5.1.26]
- AT984_15655: hydroxymethylglutaryl-CoA lyase [K01640; EC 4.1.3.4]
- AT984_05215: carnitine dehydratase [K01796; EC 5.1.99.4]
- AT984_00025: long-chain fatty acid--CoA ligase [K01897; EC 6.2.1.3]
- AT984_13980: long-chain fatty acid--CoA ligase [K01897; EC 6.2.1.3]
- AT984_14380: hypothetical protein [K01897; EC 6.2.1.3]
- AT984_17090: long-chain fatty acid--CoA ligase [K01897; EC 6.2.1.3]
- AT984_17945: AMP-binding acetyl-CoA synthetase [K01897; EC 6.2.1.3]
- AT984_20225: AMP-binding acetyl-CoA synthetase [K01897; EC 6.2.1.3]
- AT984_11410: superoxide dismutase [K04564; EC 1.15.1.1]
- AT984_19285: superoxide dismutase [K04565; EC 1.15.1.1]
